Organism: Solanum lycopersicum
Source: MapMan bin assignment (PLAZA 5.0)

Genes assigned to this bin (1):
- EIN2 (ethylene-insensitive protein 2)

MapMan bin: Phytohormone action > ethylene > perception and signal transduction > signal transducer (EIN2)
Identifier: 11.5.2.6
Parent bin: Phytohormone action > ethylene > perception and signal transduction
